A KEGG organism pathway
Organism: Epilithonimonas zeae (Prokaryotes > Bacteria > Bacteroidota > Epilithonimonas)
The steps and any description are KEGG's general ones. This genome's genes are matched to them by orthology.

[Interactions and regulation (reference wiring, genes placed by orthology)]
KI430_09505 [iscS] activates KI430_08150 [TST].

[Genes]
KI430_09505: cysteine desulfurase [K04487; EC 2.8.1.7]
KI430_08150: sulfurtransferase [K01011; EC 2.8.1.1, 2.8.1.2]
mnmA (KI430_13255): tRNA 2-thiouridine(34) synthase MnmA [K00566; EC 2.8.1.13]

Name of this pathway: Sulfur relay system - Epilithonimonas zeae
KEGG pathway eze04122
Class: Genetic Information Processing > Folding, sorting and degradation
